Transport, Inner Membrane in Rickettsia bellii RML369 C
Subsystem of EMBL GEMs Rickettsia bellii RML369 C, a genome-scale metabolic model of Rickettsia bellii RML369 C. It holds 70 reactions and 11 genes.
The model file names no subsystems; reactions are grouped by the subsystem or pathway that their identifiers have in BiGG, VMH, KEGG or MetaCyc, so a group may be only a fragment of its pathway.

1. 1,2 diacylglycerol transport via flipping (periplasm to cytoplasm, n-C12:0) (12DGR120tipp)
   1,2-Diacyl-sn-glycerol (didodecanoyl, n-C12:0) [periplasm] => 1,2-Diacyl-sn-glycerol (didodecanoyl, n-C12:0) [cytosol]

2. 1,2 diacylglycerol transport via flipping (periplasm to cytoplasm, n-C14:0) (12DGR140tipp)
   1,2-Diacyl-sn-glycerol (ditetradecanoyl, n-C14:0) [periplasm] => 1,2-Diacyl-sn-glycerol (ditetradecanoyl, n-C14:0) [cytosol]

3. 1,2 diacylglycerol transport via flipping (periplasm to cytoplasm, n-C14:1) (12DGR141tipp)
   1,2-Diacyl-sn-glycerol (ditetradec-7-enoyl, n-C14:1) [periplasm] => 1,2-Diacyl-sn-glycerol (ditetradec-7-enoyl, n-C14:1) [cytosol]

4. 1,2 diacylglycerol transport via flipping (periplasm to cytoplasm, n-C16:1) (12DGR161tipp)
   1,2-Diacyl-sn-glycerol (dihexadec-9-enoyl, n-C16:1) [periplasm] => 1,2-Diacyl-sn-glycerol (dihexadec-9-enoyl, n-C16:1) [cytosol]

5. 2-Acyl-sn-glycero-3-phosphoethanolamine (n-C12:0) transporter via facilitated diffusion (periplasm) (2AGPE120tipp)
   2-Acyl-sn-glycero-3-phosphoethanolamine (n-C12:0) [periplasm] => 2-Acyl-sn-glycero-3-phosphoethanolamine (n-C12:0) [cytosol]

6. 2-Acyl-sn-glycero-3-phosphoethanolamine (n-C14:0) transporter via facilitated diffusion (periplasm) (2AGPE140tipp)
   2-Acyl-sn-glycero-3-phosphoethanolamine (n-C14:0) [periplasm] => 2-Acyl-sn-glycero-3-phosphoethanolamine (n-C14:0) [cytosol]

7. 2-Acyl-sn-glycero-3-phosphoethanolamine (n-C14:1) transporter via facilitated diffusion (periplasm) (2AGPE141tipp)
   2-Acyl-sn-glycero-3-phosphoethanolamine (n-C14:1) [periplasm] => 2-Acyl-sn-glycero-3-phosphoethanolamine (n-C14:1) [cytosol]

8. 2-Acyl-sn-glycero-3-phosphoethanolamine (n-C16:1) transporter via facilitated diffusion (periplasm) (2AGPE161tipp)
   2-Acyl-sn-glycero-3-phosphoethanolamine (n-C16:1) [periplasm] => 2-Acyl-sn-glycero-3-phosphoethanolamine (n-C16:1) [cytosol]

9. 2-Acyl-sn-glycero-3-phosphoethanolamine (n-C18:1) transporter via facilitated diffusion (periplasm) (2AGPE181tipp)
   2-Acyl-sn-glycero-3-phosphoethanolamine (n-C18:1) [periplasm] => 2-Acyl-sn-glycero-3-phosphoethanolamine (n-C18:1) [cytosol]

10. 2-Acyl-sn-glycero-3-phosphoglycerol (n-C12:0) transporter via facilitated diffusion (periplasm) (2AGPG120tipp)
   2-Acyl-sn-glycero-3-phosphoglycerol (n-C12:0) [periplasm] => 2-Acyl-sn-glycero-3-phosphoglycerol (n-C12:0) [cytosol]

11. 2-Acyl-sn-glycero-3-phosphoglycerol (n-C14:0) transporter via facilitated diffusion (periplasm) (2AGPG140tipp)
   2-Acyl-sn-glycero-3-phosphoglycerol (n-C14:0) [periplasm] => 2-Acyl-sn-glycero-3-phosphoglycerol (n-C14:0) [cytosol]

12. 2-Acyl-sn-glycero-3-phosphoglycerol (n-C14:1) transporter via facilitated diffusion (periplasm) (2AGPG141tipp)
   2-Acyl-sn-glycero-3-phosphoglycerol (n-C14:1) [periplasm] => 2-Acyl-sn-glycero-3-phosphoglycerol (n-C14:1) [cytosol]

13. 2-Acyl-sn-glycero-3-phosphoglycerol (n-C16:0) transporter via facilitated diffusion (periplasm) (2AGPG160tipp)
   2-Acyl-sn-glycero-3-phosphoglycerol (n-C16:0) [periplasm] => 2-Acyl-sn-glycero-3-phosphoglycerol (n-C16:0) [cytosol]

14. 2-Acyl-sn-glycero-3-phosphoglycerol (n-C16:1) transporter via facilitated diffusion (periplasm) (2AGPG161tipp)
   2-Acyl-sn-glycero-3-phosphoglycerol (n-C16:1) [periplasm] => 2-Acyl-sn-glycero-3-phosphoglycerol (n-C16:1) [cytosol]

15. 2-Acyl-sn-glycero-3-phosphoglycerol (n-C18:0) transporter via facilitated diffusion (periplasm) (2AGPG180tipp)
   2-Acyl-sn-glycero-3-phosphoglycerol (n-C18:0) [periplasm] => 2-Acyl-sn-glycero-3-phosphoglycerol (n-C18:0) [cytosol]

16. 2-Acyl-sn-glycero-3-phosphoglycerol (n-C18:1) transporter via facilitated diffusion (periplasm) (2AGPG181tipp)
   2-Acyl-sn-glycero-3-phosphoglycerol (n-C18:1) [periplasm] => 2-Acyl-sn-glycero-3-phosphoglycerol (n-C18:1) [cytosol]

17. Acetate reversible transport via proton symport (periplasm) (ACt2rpp)
   Acetate [periplasm] + H+ [periplasm] <=> Acetate [cytosol] + H+ [cytosol]
   Genes: WP_011477754.1

18. 2-oxoglutarate reversible transport via symport (periplasm) (AKGt2rpp)
   2-Oxoglutarate [periplasm] + H+ [periplasm] <=> 2-Oxoglutarate [cytosol] + H+ [cytosol]
   Genes: WP_011476762.1 or WP_011477473.1

19. Arginine/agmatine antiport (periplasm) (ARGAGMt7pp)
   Agmatine [cytosol] + L-Arginine [periplasm] <=> L-Arginine [cytosol] + Agmatine [periplasm]
   Genes: WP_011477332.1

20. Arginine/ornithine antiporter (periplasm) (ARGORNt7pp)
   Ornithine [cytosol] + L-Arginine [periplasm] <=> L-Arginine [cytosol] + Ornithine [periplasm]

21. Putrescine/ornithine antiporter (periplasm) (PTRCORNt7pp)
   Ornithine [cytosol] + Putrescine [periplasm] <=> Putrescine [cytosol] + Ornithine [periplasm]

22. Aspartate transport via proton symport (2 H) (periplasm) (ASPt2_2pp)
   L-Aspartate [periplasm] + 2 H+ [periplasm] => L-Aspartate [cytosol] + 2 H+ [cytosol]
   Genes: WP_011477754.1

23. Benzoate transport in via proton symport (periplasm) (BZt1pp)
   H+ [periplasm] + Benzoate [periplasm] => H+ [cytosol] + Benzoate [cytosol]
   Genes: WP_011477754.1

24. Cadmium (Cd+2) transport out via proton antiport (periplasm) (CD2t4pp)
   Cadmium [cytosol] + H+ [periplasm] + Potassium [periplasm] => H+ [cytosol] + Potassium [cytosol] + Cadmium [periplasm]

25. CITt kt (CITt_kt)
   Citrate [periplasm] + H+ [periplasm] => Citrate [cytosol] + H+ [cytosol]
   Genes: WP_011477223.1

26. L-carnitine transport via ABC system (periplasm) (CRNabcpp)
   ATP [cytosol] + H2O [cytosol] + L-Carnitine [periplasm] => ADP [cytosol] + L-Carnitine [cytosol] + H+ [cytosol] + Phosphate [cytosol]

27. L-carnitine outward transport (H+ antiport) (CRNt2rpp)
   L-Carnitine [periplasm] + H+ [periplasm] <=> L-Carnitine [cytosol] + H+ [cytosol]
   Genes: WP_011476716.1 or WP_011476762.1

28. D-carnitine transport via ABC system (periplasm) (CRNDabcpp)
   ATP [cytosol] + H2O [cytosol] + D-Carnitine [periplasm] => ADP [cytosol] + D-Carnitine [cytosol] + H+ [cytosol] + Phosphate [cytosol]

29. D-carnitine outward transport (H+ antiport) (CRNDt2rpp)
   D-Carnitine [periplasm] + H+ [periplasm] <=> D-Carnitine [cytosol] + H+ [cytosol]
   Genes: WP_011476716.1 or WP_011476762.1

30. Crotonobetaine transport via ABC system (periplasm) (CTBTabcpp)
   ATP [cytosol] + H2O [cytosol] + Crotonobetaine [periplasm] => ADP [cytosol] + Crotonobetaine [cytosol] + H+ [cytosol] + Phosphate [cytosol]

31. Cronobetaine outward transport (H+ antiport) (CTBTt2rpp)
   Crotonobetaine [periplasm] + H+ [periplasm] <=> Crotonobetaine [cytosol] + H+ [cytosol]
   Genes: WP_011476716.1 or WP_011476762.1

32. Enterochelin transport (secretion) (FEENTERtpp)
   Enterochelin [cytosol] + H+ [periplasm] => H+ [cytosol] + Enterochelin [periplasm]

33. Fumarate transport via proton symport (2 H) (periplasm) (FUMt2_2pp)
   Fumarate [periplasm] + 2 H+ [periplasm] => Fumarate [cytosol] + 2 H+ [cytosol]
   Genes: WP_011477754.1

34. Glycine betaine transport via proton symport (periplasm) (GLYBt2pp)
   Glycine betaine [periplasm] + H+ [periplasm] => Glycine betaine [cytosol] + H+ [cytosol]
   Genes: WP_011476762.1

35. Glycerol-3-phosphate : phosphate antiporter (periplasm) (GLYC3Pt6pp)
   Phosphate [cytosol] + Glycerol 3-phosphate [periplasm] => Glycerol 3-phosphate [cytosol] + Phosphate [periplasm]
   Genes: WP_011478004.1

36. Glycerol transport via channel (periplasm) (GLYCtpp)
   Glycerol [cytosol] <=> Glycerol [periplasm]
   Genes: none (spontaneous)

37. H2O transport via diffusion (periplasm) (H2Otpp)
   H2O [periplasm] <=> H2O [cytosol]
   Genes: none (spontaneous)

38. KDO(2)-lipid IV A transport via ABC system (periplasm) (K2L4Aabcpp)
   ATP [cytosol] + H2O [cytosol] + KDO(2)-lipid IV(A) [cytosol] => ADP [cytosol] + H+ [cytosol] + Phosphate [cytosol] + KDO(2)-lipid IV(A) [periplasm]
   Genes: WP_011477595.1

39. Malate transport via proton symport (2 H) (periplasm) (MALt2_2pp)
   2 H+ [periplasm] + L-Malate [periplasm] => 2 H+ [cytosol] + L-Malate [cytosol]
   Genes: WP_011477754.1

40. Nitrogen exchange, diffusion (periplasm) (N2trpp)
   Nitrogen [periplasm] <=> Nitrogen [cytosol]

41. Phosphatidate transport via ABC system (n-C12:0, periplasm) (PA120abcpp)
   ATP [cytosol] + H2O [cytosol] + 1,2-didodecanoyl-sn-glycerol 3-phosphate [cytosol] => ADP [cytosol] + H+ [cytosol] + Phosphate [cytosol] + 1,2-didodecanoyl-sn-glycerol 3-phosphate [periplasm]
   Genes: WP_011477595.1 or WP_081423311.1

42. Phosphatidate transport via ABC system (n-C14:0, periplasm) (PA140abcpp)
   ATP [cytosol] + H2O [cytosol] + 1,2-ditetradecanoyl-sn-glycerol 3-phosphate [cytosol] => ADP [cytosol] + H+ [cytosol] + Phosphate [cytosol] + 1,2-ditetradecanoyl-sn-glycerol 3-phosphate [periplasm]
   Genes: WP_011477595.1 or WP_081423311.1

43. Phosphatidate transport via ABC system (n-C14:1, periplasm) (PA141abcpp)
   ATP [cytosol] + H2O [cytosol] + 1,2-ditetradec-7-enoyl-sn-glycerol 3-phosphate [cytosol] => ADP [cytosol] + H+ [cytosol] + Phosphate [cytosol] + 1,2-ditetradec-7-enoyl-sn-glycerol 3-phosphate [periplasm]
   Genes: WP_011477595.1 or WP_081423311.1

44. Phosphatidate transport via ABC system (n-C16:1, periplasm) (PA161abcpp)
   ATP [cytosol] + H2O [cytosol] + 1,2-dihexadec-9-enoyl-sn-glycerol 3-phosphate [cytosol] => ADP [cytosol] + H+ [cytosol] + Phosphate [cytosol] + 1,2-dihexadec-9-enoyl-sn-glycerol 3-phosphate [periplasm]
   Genes: WP_011477595.1 or WP_081423311.1

45. Phosphatidate transport via ABC system (n-C18:1, periplasm) (PA181abcpp)
   ATP [cytosol] + H2O [cytosol] + 1,2-dioctadec-11-enoyl-sn-glycerol 3-phosphate [cytosol] => ADP [cytosol] + H+ [cytosol] + Phosphate [cytosol] + 1,2-dioctadec-11-enoyl-sn-glycerol 3-phosphate [periplasm]
   Genes: WP_011477595.1 or WP_081423311.1

46. Phosphatidylethanolamine transport via ABC system (n-C12:0, periplasm) (PE120abcpp)
   ATP [cytosol] + H2O [cytosol] + Phosphatidylethanolamine (didodecanoyl, n-C12:0) [cytosol] => ADP [cytosol] + H+ [cytosol] + Phosphate [cytosol] + Phosphatidylethanolamine (didodecanoyl, n-C12:0) [periplasm]
   Genes: WP_011477489.1 or WP_011477595.1 or WP_081423311.1

47. Phosphatidylethanolamine transport via ABC system (n-C14:0, periplasm) (PE140abcpp)
   ATP [cytosol] + H2O [cytosol] + Phosphatidylethanolamine (ditetradecanoyl, n-C14:0) [cytosol] => ADP [cytosol] + H+ [cytosol] + Phosphate [cytosol] + Phosphatidylethanolamine (ditetradecanoyl, n-C14:0) [periplasm]
   Genes: WP_011477595.1 or WP_081423311.1

48. Phosphatidylethanolamine transport via ABC system (n-C14:1, periplasm) (PE141abcpp)
   ATP [cytosol] + H2O [cytosol] + Phosphatidylethanolamine (ditetradec-7-enoyl, n-C14:1) [cytosol] => ADP [cytosol] + H+ [cytosol] + Phosphate [cytosol] + Phosphatidylethanolamine (ditetradec-7-enoyl, n-C14:1) [periplasm]
   Genes: WP_011477595.1 or WP_081423311.1

49. Phosphatidylethanolamine transport via ABC system (n-C16:0, periplasm) (PE160abcpp)
   ATP [cytosol] + H2O [cytosol] + Phosphatidylethanolamine (dihexadecanoyl, n-C16:0) [cytosol] => ADP [cytosol] + H+ [cytosol] + Phosphate [cytosol] + Phosphatidylethanolamine (dihexadecanoyl, n-C16:0) [periplasm]
   Genes: WP_011477489.1 or WP_011477595.1 or WP_081423311.1

50. Phosphatidylethanolamine transport via ABC system (n-C16:1, periplasm) (PE161abcpp)
   ATP [cytosol] + H2O [cytosol] + Phosphatidylethanolamine (dihexadec-9enoyl, n-C16:1) [cytosol] => ADP [cytosol] + H+ [cytosol] + Phosphate [cytosol] + Phosphatidylethanolamine (dihexadec-9enoyl, n-C16:1) [periplasm]
   Genes: WP_011477489.1 or WP_011477595.1 or WP_081423311.1

51. Phosphatidylethanolamine transport via ABC system (n-C18:0, periplasm) (PE180abcpp)
   ATP [cytosol] + H2O [cytosol] + Phosphatidylethanolamine (dioctadecanoyl, n-C18:0) [cytosol] => ADP [cytosol] + H+ [cytosol] + Phosphate [cytosol] + Phosphatidylethanolamine (dioctadecanoyl, n-C18:0) [periplasm]
   Genes: WP_011477489.1 or WP_011477595.1 or WP_081423311.1

52. Phosphatidylethanolamine transport via ABC system (n-C18:1, periplasm) (PE181abcpp)
   ATP [cytosol] + H2O [cytosol] + Phosphatidylethanolamine (dioctadec-11-enoyl, n-C18:1) [cytosol] => ADP [cytosol] + H+ [cytosol] + Phosphate [cytosol] + Phosphatidylethanolamine (dioctadec-11-enoyl, n-C18:1) [periplasm]
   Genes: WP_011477489.1 or WP_011477595.1 or WP_081423311.1

53. Phosphatidylglycerol transport via ABC system (n-C12:0, periplasm) (PG120abcpp)
   ATP [cytosol] + H2O [cytosol] + Phosphatidylglycerol (didodecanoyl, n-C12:0) [cytosol] => ADP [cytosol] + H+ [cytosol] + Phosphate [cytosol] + Phosphatidylglycerol (didodecanoyl, n-C12:0) [periplasm]
   Genes: WP_011477595.1 or WP_081423311.1

54. Phosphatidylglycerol transport via ABC system (n-C14:0, periplasm) (PG140abcpp)
   ATP [cytosol] + H2O [cytosol] + Phosphatidylglycerol (ditetradecanoyl, n-C14:0) [cytosol] => ADP [cytosol] + H+ [cytosol] + Phosphate [cytosol] + Phosphatidylglycerol (ditetradecanoyl, n-C14:0) [periplasm]
   Genes: WP_011477595.1 or WP_081423311.1

55. Phosphatidylglycerol transport via ABC system (n-C14:1, periplasm) (PG141abcpp)
   ATP [cytosol] + H2O [cytosol] + Phosphatidylglycerol (ditetradec-7-enoyl, n-C14:1) [cytosol] => ADP [cytosol] + H+ [cytosol] + Phosphate [cytosol] + Phosphatidylglycerol (ditetradec-7-enoyl, n-C14:1) [periplasm]
   Genes: WP_011477595.1 or WP_081423311.1

56. Phosphatidylglycerol transport via ABC system (n-C16:0, periplasm) (PG160abcpp)
   ATP [cytosol] + H2O [cytosol] + Phosphatidylglycerol (dihexadecanoyl, n-C16:0) [cytosol] => ADP [cytosol] + H+ [cytosol] + Phosphate [cytosol] + Phosphatidylglycerol (dihexadecanoyl, n-C16:0) [periplasm]
   Genes: WP_011477595.1 or WP_081423311.1

57. Phosphatidylglycerol transport via ABC system (n-C16:1, periplasm) (PG161abcpp)
   ATP [cytosol] + H2O [cytosol] + Phosphatidylglycerol (dihexadec-9-enoyl, n-C16:1) [cytosol] => ADP [cytosol] + H+ [cytosol] + Phosphate [cytosol] + Phosphatidylglycerol (dihexadec-9-enoyl, n-C16:1) [periplasm]
   Genes: WP_011477595.1 or WP_081423311.1

58. Phosphatidylglycerol transport via ABC system (n-C18:0, periplasm) (PG180abcpp)
   ATP [cytosol] + H2O [cytosol] + Phosphatidylglycerol (dioctadecanoyl, n-C18:0) [cytosol] => ADP [cytosol] + H+ [cytosol] + Phosphate [cytosol] + Phosphatidylglycerol (dioctadecanoyl, n-C18:0) [periplasm]
   Genes: WP_011477595.1 or WP_081423311.1

59. Phosphatidylglycerol transport via ABC system (n-C18:1, periplasm) (PG181abcpp)
   ATP [cytosol] + H2O [cytosol] + Phosphatidylglycerol (dioctadec-11-enoyl, n-C18:1) [cytosol] => ADP [cytosol] + H+ [cytosol] + Phosphate [cytosol] + Phosphatidylglycerol (dioctadec-11-enoyl, n-C18:1) [periplasm]
   Genes: WP_011477595.1 or WP_081423311.1

60. Phosphatidylglycerophosphate transport via ABC system (n-C12:0, periplasm) (PGP120abcpp)
   ATP [cytosol] + H2O [cytosol] + Phosphatidylglycerophosphate (didodecanoyl, n-C12:0) [cytosol] => ADP [cytosol] + H+ [cytosol] + Phosphate [cytosol] + Phosphatidylglycerophosphate (didodecanoyl, n-C12:0) [periplasm]
   Genes: WP_011477489.1 or WP_011477595.1 or WP_081423311.1

61. Phosphatidylglycerophosphate transport via ABC system (n-C14:0, periplasm) (PGP140abcpp)
   ATP [cytosol] + H2O [cytosol] + Phosphatidylglycerophosphate (ditetradecanoyl, n-C14:0) [cytosol] => ADP [cytosol] + H+ [cytosol] + Phosphate [cytosol] + Phosphatidylglycerophosphate (ditetradecanoyl, n-C14:0) [periplasm]
   Genes: WP_011477595.1 or WP_081423311.1

62. Phosphatidylglycerophosphate transport via ABC system (n-C14:1, periplasm) (PGP141abcpp)
   ATP [cytosol] + H2O [cytosol] + Phosphatidylglycerophosphate (ditetradec-7-enoyl, n-C14:1) [cytosol] => ADP [cytosol] + H+ [cytosol] + Phosphate [cytosol] + Phosphatidylglycerophosphate (ditetradec-7-enoyl, n-C14:1) [periplasm]
   Genes: WP_011477595.1 or WP_081423311.1

63. Phosphatidylglycerophosphate transport via ABC system (n-C16:0, periplasm) (PGP160abcpp)
   ATP [cytosol] + H2O [cytosol] + Phosphatidylglycerophosphate (dihexadecanoyl, n-C16:0) [cytosol] => ADP [cytosol] + H+ [cytosol] + Phosphate [cytosol] + Phosphatidylglycerophosphate (dihexadecanoyl, n-C16:0) [periplasm]
   Genes: WP_011477489.1 or WP_011477595.1 or WP_081423311.1

64. Phosphatidylglycerophosphate transport via ABC system (n-C16:1, periplasm) (PGP161abcpp)
   ATP [cytosol] + H2O [cytosol] + Phosphatidylglycerophosphate (dihexadec-9-enoyl, n-C16:1) [cytosol] => ADP [cytosol] + H+ [cytosol] + Phosphate [cytosol] + Phosphatidylglycerophosphate (dihexadec-9-enoyl, n-C16:1) [periplasm]
   Genes: WP_011477489.1 or WP_011477595.1 or WP_081423311.1

65. Phosphatidylglycerophosphate transport via ABC system (n-C18:0, periplasm) (PGP180abcpp)
   ATP [cytosol] + H2O [cytosol] + Phosphatidylglycerophosphate (dioctadecanoyl, n-C18:0) [cytosol] => ADP [cytosol] + H+ [cytosol] + Phosphate [cytosol] + Phosphatidylglycerophosphate (dioctadecanoyl, n-C18:0) [periplasm]
   Genes: WP_011477489.1 or WP_011477595.1 or WP_081423311.1

66. Phosphatidylglycerophosphate transport via ABC system (n-C18:1, periplasm) (PGP181abcpp)
   ATP [cytosol] + H2O [cytosol] + Phosphatidylglycerophosphate (dioctadec-11-enoyl, n-C18:1) [cytosol] => ADP [cytosol] + H+ [cytosol] + Phosphate [cytosol] + Phosphatidylglycerophosphate (dioctadec-11-enoyl, n-C18:1) [periplasm]
   Genes: WP_011477489.1 or WP_011477595.1 or WP_081423311.1

67. Phosphate transport in via three Na+ symporter (periplasm) (PIt7ipp)
   3 Sodium [periplasm] + Phosphate [periplasm] => 3 Sodium [cytosol] + Phosphate [cytosol]

68. L-proline reversible transport via proton symport (periplasm) (PROt2rpp)
   H+ [periplasm] + L-Proline [periplasm] <=> H+ [cytosol] + L-Proline [cytosol]
   Genes: WP_011476716.1 or WP_011476762.1

69. Succinate transport via proton symport (2 H) (periplasm) (SUCCt2_2pp)
   2 H+ [periplasm] + Succinate [periplasm] => 2 H+ [cytosol] + Succinate [cytosol]
   Genes: WP_011477754.1

70. L-tyrosine reversible transport via proton symport (periplasm) (TYRt2rpp)
   H+ [periplasm] + L-Tyrosine [periplasm] <=> H+ [cytosol] + L-Tyrosine [cytosol]
   Genes: WP_011477592.1